Selenocysteinyl-tRNA(Sec) biosynthesis in Schizophyllum amplum

Class: Aminoacyl-tRNA biosynthesis. Proteins placed by automatic annotation (unreviewed entries).

Other members. Genes: BD626DRAFT_398590 (A0A550CMA6), BD626DRAFT_565923 (A0A550CPX2)
